MapMan bin: Carbohydrate metabolism > starch metabolism > biosynthesis > starch synthase activities
Species: Setaria viridis
Database: MapMan bin assignment (PLAZA 5.0)
Identifier: 3.2.2.4
Parent bin: Carbohydrate metabolism > starch metabolism > biosynthesis
Child terms with annotated genes: Carbohydrate metabolism > starch metabolism > biosynthesis > starch synthase activities > starch synthase (SSI) (1); Carbohydrate metabolism > starch metabolism > biosynthesis > starch synthase activities > starch synthase (SSII) (3); Carbohydrate metabolism > starch metabolism > biosynthesis > starch synthase activities > starch synthase (SSIII) (3); Carbohydrate metabolism > starch metabolism > biosynthesis > starch synthase activities > starch synthase (SSIV) (1); Carbohydrate metabolism > starch metabolism > biosynthesis > starch synthase activities > starch synthase (SS5) (1); Carbohydrate metabolism > starch metabolism > biosynthesis > starch synthase activities > granule-bound starch (amylose) synthase (2); Carbohydrate metabolism > starch metabolism > biosynthesis > starch synthase activities > amylose biosynthesis regulatory scaffold protein (1)

Carbohydrate metabolism > starch metabolism > biosynthesis > starch synthase activities > starch synthase (SSI) (1):
LOC117852547

Carbohydrate metabolism > starch metabolism > biosynthesis > starch synthase activities > starch synthase (SSII) (3):
LOC117837881 LOC117838981 LOC117851816

Carbohydrate metabolism > starch metabolism > biosynthesis > starch synthase activities > starch synthase (SSIII) (3):
LOC117859765 LOC117860954 LOC117863422

Carbohydrate metabolism > starch metabolism > biosynthesis > starch synthase activities > starch synthase (SSIV) (1):
LOC117848402

Carbohydrate metabolism > starch metabolism > biosynthesis > starch synthase activities > starch synthase (SS5) (1):
- LOC117841479 (probable starch synthase 4, chloroplastic/amyloplastic)

Carbohydrate metabolism > starch metabolism > biosynthesis > starch synthase activities > granule-bound starch (amylose) synthase (2):
LOC117853299 LOC117844562

Carbohydrate metabolism > starch metabolism > biosynthesis > starch synthase activities > amylose biosynthesis regulatory scaffold protein (1):
LOC117841501
